A KEGG organism pathway
Organism: Anopheles funestus (African malaria mosquito) (Eukaryotes > Animals > Insects > Diptera)
The steps and any description are KEGG's general ones. This genome's genes are matched to them by orthology.

[Reaction sequence 1]
Step 1: Choline => Choline phosphate. ATP + Choline <=> ADP + Choline phosphate (R01021, EC 2.7.1.32). Catalysed by choline/ethanolamine kinase: 125766235.
Step 2: Choline phosphate => CDP-choline. CTP + Choline phosphate <=> Diphosphate + CDP-choline (R01890, EC 2.7.7.15). Catalysed by choline-phosphate cytidylyltransferase: 125765791.
Step 3: CDP-choline => Phosphatidylcholine. CDP-choline + 1,2-Diacyl-sn-glycerol <=> CMP + Phosphatidylcholine (R01321, EC 2.7.8.2). Catalysed by choline/ethanolamine phosphotransferase: bbc (125769434).

[Reaction sequence 2]
Step 1: Ethanolamine => Ethanolamine phosphate. ATP + Ethanolamine <=> ADP + Ethanolamine phosphate (R01468, EC 2.7.1.82). Catalysed by ethanolamine kinase: eas (125772373); choline/ethanolamine kinase: 125766235.
Step 2: Ethanolamine phosphate => CDP-ethanolamine. CTP + Ethanolamine phosphate <=> Diphosphate + CDP-ethanolamine (R02038, EC 2.7.7.14). Catalysed by ethanolamine-phosphate cytidylyltransferase: Pect (125763798).
Step 3: CDP-ethanolamine => Phosphatidylethanolamine. CDP-ethanolamine + 1,2-Diacyl-sn-glycerol <=> CMP + Phosphatidylethanolamine (R02057, EC 2.7.8.1). Catalysed by ethanolaminephosphotransferase: 125762123, 125762311; choline/ethanolamine phosphotransferase: bbc.

[Reaction sequence 3 (genes listed for only part of it)]
Step 1: Phosphatidate => CDP-diacylglycerol. CTP + Phosphatidate <=> Diphosphate + CDP-diacylglycerol (R01799, EC 2.7.7.41). Catalysed by phosphatidate cytidylyltransferase: Cds (125770668).
Step 2: CDP-diacylglycerol => Phosphatidylserine. Reaction R01800. No gene is listed for this step.
Step 3: Phosphatidylserine => Phosphatidylethanolamine. Phosphatidylserine <=> Phosphatidylethanolamine + CO2 (R02055, EC 4.1.1.65). Catalysed by phosphatidylserine decarboxylase: Pisd (125761530).

[Further reactions]
* Choline => Acetylcholine. Acetyl-CoA + Choline <=> CoA + Acetylcholine (R01023, EC 2.3.1.6). Catalysed by choline O-acetyltransferase: 125762987.
* Acetylcholine => Choline. Acetylcholine + H2O <=> Choline + Acetate (R01026, EC 3.1.1.7). Catalysed by acetylcholinesterase: 125763056, 125770175.
* Phosphatidylcholine => Phosphatidate. Phosphatidylcholine + H2O <=> Phosphatidate + Choline (R01310, EC 3.1.4.4). Catalysed by phospholipase D1/2: Pld (125767525); phospholipase D3/4: 125767269.
* Phosphatidate => 1,2-Diacyl-sn-glycerol. Phosphatidate + H2O <=> 1,2-Diacyl-sn-glycerol + Orthophosphate (R02239, EC 3.1.3.4). Catalysed by phospholipid phosphatase: 125762319, 125767853; phosphatidate phosphatase LPIN: Lpin (125769932); diacylglycerol diphosphate phosphatase / phosphatidate phosphatase: 125760921.
* 1,2-Diacyl-sn-glycerol => Phosphatidate. ATP + 1,2-Diacyl-sn-glycerol <=> ADP + Phosphatidate (R02240, EC 2.7.1.107). Catalysed by diacylglycerol kinase (ATP): rdgA (125760558), 125763820, 125764273, Dgk (125771134), Dgkepsilon (125771152).
* Phosphatidylcholine => 1-Acyl-sn-glycero-3-phosphocholine. Phosphatidylcholine + H2O <=> 1-Acyl-sn-glycero-3-phosphocholine + Fatty acid (R01315, EC 3.1.1.4). Catalysed by secretory phospholipase A2: 125766548, GXIVsPLA2 (125766901), 125768727, 125768728, 125771556; calcium-independent phospholipase A2: iPLA2-VIA (125770428).
* 1-Acyl-sn-glycero-3-phosphocholine => Phosphatidylcholine. Acyl-CoA + 1-Acyl-sn-glycero-3-phosphocholine <=> CoA + Phosphatidylcholine (R01318, EC 2.3.1.23). Catalysed by lysophosphatidylcholine acyltransferase / lyso-PAF acetyltransferase: 125770859, 125770895; lysophospholipid acyltransferase 5: nes (125771227).
* 1-Acyl-sn-glycero-3-phosphocholine => sn-Glycero-3-phosphocholine. 1-Acyl-sn-glycero-3-phosphocholine + H2O <=> sn-Glycero-3-phosphocholine + Fatty acid (R02746, EC 3.1.1.5). Catalysed by lysophospholipase III: 125764509; lysophospholipid hydrolase: sws (125770959).
* sn-Glycero-3-phosphocholine => sn-Glycerol 3-phosphate + Choline. sn-Glycero-3-phosphocholine + H2O <=> Choline + sn-Glycerol 3-phosphate (R01030, EC 3.1.4.2). Catalysed by glycerophosphocholine phosphodiesterase GPCPD1: 125760738.
* sn-Glycerol 3-phosphate <=> Glycerone phosphate. sn-Glycerol 3-phosphate + NAD+ <=> Glycerone phosphate + NADH + H+ (R00842, EC 1.1.1.8). Catalysed by glycerol-3-phosphate dehydrogenase (NAD+): Gpdh1 (125769251).
* Glycerone phosphate => Acylglycerone phosphate. Acyl-CoA + Glycerone phosphate <=> CoA + Acylglycerone phosphate (R01013, EC 2.3.1.42). Catalysed by glyceronephosphate O-acyltransferase: Dhap-at (125760894).
* 1-Acyl-sn-glycerol 3-phosphate => Phosphatidate. Phosphatidate + CoA <=> 1-Acyl-sn-glycerol 3-phosphate + Acyl-CoA (R02241, EC 2.3.1.51). Catalysed by lysophosphatidate acyltransferase: 125763518, 125763555, Agpat1 (125766426); lysophosphatidic acid acyltransferase / lysophosphatidylinositol acyltransferase: 125768553.
* sn-Glycerol 3-phosphate <=> Glycerone phosphate. sn-Glycerol 3-phosphate + FAD <=> Glycerone phosphate + FADH2 (R00848, EC 1.1.5.3). Catalysed by glycerol-3-phosphate dehydrogenase: Gpo1 (125763169).
* sn-Glycerol 3-phosphate => 1-Acyl-sn-glycerol 3-phosphate. sn-Glycerol 3-phosphate + Acyl-CoA <=> 1-Acyl-sn-glycerol 3-phosphate + CoA (R00851, EC 2.3.1.15). Catalysed by glycerol-3-phosphate O-acyltransferase 1/2: mino (125764882); glycerol-3-phosphate O-acyltransferase 3/4: Gpat4 (125764441).
* Phosphatidylcholine => Phosphatidylserine. Phosphatidylcholine + L-Serine <=> Phosphatidylserine + Choline (R07377). Catalysed by phosphatidylserine synthase 1: l(3)77CDf (125767033).
* 2-Acyl-sn-glycero-3-phosphocholine => sn-Glycero-3-phosphocholine. 2-Acyl-sn-glycero-3-phosphocholine + H2O <=> sn-Glycero-3-phosphocholine + Fatty acid (R02747, EC 3.1.1.5). Catalysed by lysophospholipase II: Apt1 (125770272); lysophospholipid hydrolase: sws.
* Phosphatidylethanolamine => Phosphatidate. Phosphatidylethanolamine + H2O <=> Ethanolamine + Phosphatidate (R02051, EC 3.1.4.4). Catalysed by phospholipase D1/2: Pld; phospholipase D3/4: 125767269.
* Phosphatidylethanolamine => Ethanolamine phosphate + 1,2-Diacyl-sn-glycerol. Phosphatidylethanolamine + H2O <=> 1,2-Diacyl-sn-glycerol + Ethanolamine phosphate (R02052, EC 3.1.4.62). Catalysed by sphingomyelin synthase / ceramide phosphoethanolamine synthase / phosphatidylethanolamine phospholipase C: 125764524; ceramide phosphoethanolamine synthase / phosphatidylethanolamine phospholipase C: 125771144.
* Ethanolamine phosphate => Acetaldehyde. Ethanolamine phosphate + H2O <=> Acetaldehyde + Ammonia + Orthophosphate (R00748, EC 4.2.3.2). Catalysed by ethanolamine-phosphate phospho-lyase: 125774938.
* Phosphatidylethanolamine => 1-Acyl-sn-glycero-3-phosphoethanolamine. Phosphatidylethanolamine + H2O <=> 1-Acyl-sn-glycero-3-phosphoethanolamine + Fatty acid (R02053, EC 3.1.1.4). Catalysed by secretory phospholipase A2: 125766548, GXIVsPLA2, 125768727, 125768728, 125771556; calcium-independent phospholipase A2: iPLA2-VIA.
* 1-Acyl-sn-glycero-3-phosphoethanolamine => sn-Glycero-3-phosphoethanolamine. 1-Acyl-sn-glycero-3-phosphoethanolamine + H2O <=> Fatty acid + sn-Glycero-3-phosphoethanolamine (R03416, EC 3.1.1.5). Catalysed by lysophospholipid hydrolase: sws.
* sn-Glycero-3-phosphoethanolamine => Ethanolamine + sn-Glycerol 3-phosphate. sn-Glycero-3-phosphoethanolamine + H2O <=> Ethanolamine + sn-Glycerol 3-phosphate (R01470, EC 3.1.4.2). Catalysed by glycerophosphocholine phosphodiesterase GPCPD1: 125760738.
* 1-Acyl-sn-glycero-3-phosphoethanolamine => Phosphatidylethanolamine. Phosphatidylethanolamine + CoA <=> 1-Acyl-sn-glycero-3-phosphoethanolamine + Acyl-CoA (R04480, EC 2.3.1.23). Catalysed by lysophospholipid acyltransferase 5: nes.
* 2-Acyl-sn-glycero-3-phosphoethanolamine => sn-Glycero-3-phosphoethanolamine. 2-Acyl-sn-glycero-3-phosphoethanolamine + H2O <=> Fatty acid + sn-Glycero-3-phosphoethanolamine (R03417, EC 3.1.1.5). Catalysed by lysophospholipase II: Apt1; lysophospholipid hydrolase: sws.
* CDP-diacylglycerol => Phosphatidylglycerophosphate. CDP-diacylglycerol + sn-Glycerol 3-phosphate <=> CMP + Phosphatidylglycerophosphate (R01801, EC 2.7.8.5). Catalysed by CDP-diacylglycerol---glycerol-3-phosphate 3-phosphatidyltransferase: PGS1 (125765266).
* CDP-diacylglycerol + Phosphatidylglycerol => Cardiolipin. Phosphatidylglycerol + CDP-diacylglycerol <=> Cardiolipin + CMP (R02030, EC 2.7.8.41). Catalysed by cardiolipin synthase (CMP-forming): CLS (125769887).
* Monolysocardiolipin => Cardiolipin. Acyl-CoA + Monolysocardiolipin <=> CoA + Cardiolipin (R09037, EC 2.3.1.-). Catalysed by monolysocardiolipin acyltransferase: Taz (125769253).
* CDP-diacylglycerol => 1-Phosphatidyl-D-myo-inositol. CDP-diacylglycerol + myo-Inositol <=> CMP + 1-Phosphatidyl-D-myo-inositol (R01802, EC 2.7.8.11). Catalysed by CDP-diacylglycerol--inositol 3-phosphatidyltransferase: Pis (125764221).
* 1-Acylglycerophosphoinositol => 1-Phosphatidyl-D-myo-inositol. Acyl-CoA + 1-Acylglycerophosphoinositol <=> CoA + 1-Phosphatidyl-D-myo-inositol (R09034, EC 2.3.1.-). Catalysed by lysophospholipid acyltransferase 7: frj (125775155); lysophosphatidic acid acyltransferase / lysophosphatidylinositol acyltransferase: 125768553.
* 1-Acyl-sn-glycero-3-phosphoserine => Phosphatidylserine. Acyl-CoA + 1-Acyl-sn-glycero-3-phosphoserine <=> CoA + Phosphatidylserine (R09035, EC 2.3.1.-). Catalysed by lysophospholipid acyltransferase 5: nes.
* 1-Acyl-sn-glycero-3-phosphoglycerol => Phosphatidylglycerol. Acyl-CoA + 1-Acyl-sn-glycero-3-phosphoglycerol <=> CoA + Phosphatidylglycerol (R09036, EC 2.3.1.-). Catalysed by lysophosphatidylcholine acyltransferase / lyso-PAF acetyltransferase: 125770859, 125770895; lysophosphatidylglycerol acyltransferase 1: 125765078.

The pathway described above: Glycerophospholipid metabolism - Anopheles funestus (African malaria mosquito)
KEGG pathway afun00564
Class: Metabolism > Lipid metabolism

[Modules complete in this genome]
* Phosphatidylcholine (PC) biosynthesis, choline => PC (M00090)
* Phosphatidylethanolamine (PE) biosynthesis, ethanolamine => PE (M00092)
